MapMan bin: Nutrient uptake > nitrogen assimilation > ammonium assimilation > glutamine synthetase activities
Species: Oryza brachyantha
Database: MapMan bin assignment (PLAZA 5.0)
Identifier: 25.1.4.1
Parent bin: Nutrient uptake > nitrogen assimilation > ammonium assimilation
Child terms with annotated genes: Nutrient uptake > nitrogen assimilation > ammonium assimilation > glutamine synthetase activities > cytosolic glutamine synthetase (GLN1) (2); Nutrient uptake > nitrogen assimilation > ammonium assimilation > glutamine synthetase activities > plastidial glutamine synthetase (GLN2) (1)

Nutrient uptake > nitrogen assimilation > ammonium assimilation > glutamine synthetase activities > cytosolic glutamine synthetase (GLN1) (2):
LOC102705889 LOC102713713

Nutrient uptake > nitrogen assimilation > ammonium assimilation > glutamine synthetase activities > plastidial glutamine synthetase (GLN2) (1):
LOC102717985
